oxygenic photosynthesis

Organism: Amborella trichopoda
Source: AmborellaCyc enzyme list, placed on PMN pathways by enzyme name (computationally predicted pathway/genome database)

Reaction steps:
[photosynthesis light reactions]
1. hν [cytosol] + 2 plastoquinone + 4 H+ [out] + 2 H2O [in] => 2 plastoquinol + 4 H+ [in] + dioxygen [in] (EC 1.10.3.9; PSII-RXN)
   enzyme: photosystem II, encoded by V1.0_SCAFFOLD00334.2, V1.0_SCAFFOLD00029.154, V1.0_SCAFFOLD00022.100, V1.0_SCAFFOLD04036.1, V1.0_SCAFFOLD00102.59, V1.0_SCAFFOLD00142.57, V1.0_SCAFFOLD01196.2, V1.0_SCAFFOLD00010.518, V1.0_SCAFFOLD00101.95, V1.0_SCAFFOLD00024.208, V1.0_SCAFFOLD00057.78, V1.0_SCAFFOLD00071.45, V1.0_SCAFFOLD00071.51, V1.0_SCAFFOLD00071.52, V1.0_SCAFFOLD00098.43, V1.0_SCAFFOLD00585.1, V1.0_SCAFFOLD00133.19
2. a plastoquinol + 2 oxidized plastocyanin [in] + 2 H+ [out] => a plastoquinone + 4 H+ [in] + 2 reduced plastocyanin [in] (EC 7.1.1.6; PLASTOQUINOL--PLASTOCYANIN-REDUCTASE-RXN)
   enzyme: plastoquinol-plastocyanin reductase, encoded by V1.0_SCAFFOLD00334.3, V1.0_SCAFFOLD00072.37, V1.0_SCAFFOLD00155.34
3. hν [cytosol] + a reduced plastocyanin [in] + an oxidized ferredoxin [iron-sulfur] cluster [out] => an oxidized plastocyanin [in] + a reduced ferredoxin [iron-sulfur] cluster [out] (EC 1.97.1.12; RXN-15479)
   enzyme: photosystem I, encoded by V1.0_SCAFFOLD00209.5, V1.0_SCAFFOLD00001.510, V1.0_SCAFFOLD00030.229, V1.0_SCAFFOLD00018.41, V1.0_SCAFFOLD00007.164, V1.0_SCAFFOLD00032.106, V1.0_SCAFFOLD00061.40
4. NADP+ [out] + H+ [out] + 2 reduced ferredoxin [iron-sulfur] cluster [out] <=> 2 oxidized ferredoxin [iron-sulfur] cluster [out] + NADPH [out] (EC 1.18.1.2; 1.18.1.2-RXN)
   enzyme: ferredoxin-NADP+ reductase, encoded by V1.0_SCAFFOLD00016.69, V1.0_SCAFFOLD00016.160, V1.0_SCAFFOLD00052.42
[Calvin-Benson-Bassham cycle]
5. glycerone phosphate + D-glyceraldehyde 3-phosphate <=> β-D-fructofuranose 1,6-bisphosphate (EC 4.1.2.13; F16ALDOLASE-RXN)
   enzyme: fructose-bisphosphate aldolase, encoded by V1.0_SCAFFOLD00040.204, V1.0_SCAFFOLD00001.161, V1.0_SCAFFOLD00017.60, V1.0_SCAFFOLD00026.109, V1.0_SCAFFOLD00331.1, V1.0_SCAFFOLD04017.1, V1.0_SCAFFOLD00011.90, V1.0_SCAFFOLD00091.13, V1.0_SCAFFOLD00061.159
   follows step 13
6. β-D-fructofuranose 1,6-bisphosphate + H2O => β-D-fructofuranose 6-phosphate + phosphate (EC 3.1.3.11; F16BDEPHOS-RXN; location: periplasm (sensu Gram-negative Bacteria), cytosol)
   enzyme: fructose-1,6-bisphosphatase, encoded by V1.0_SCAFFOLD00025.153, V1.0_SCAFFOLD00029.249, V1.0_SCAFFOLD00030.21, V1.0_SCAFFOLD00033.227
7. β-D-fructofuranose 6-phosphate + D-glyceraldehyde 3-phosphate <=> D-erythrose 4-phosphate + D-xylulose 5-phosphate (EC 2.2.1.1; 2TRANSKETO-RXN)
   enzyme: transketolase, encoded by V1.0_SCAFFOLD00056.151, V1.0_SCAFFOLD00009.67, V1.0_SCAFFOLD00009.433, V1.0_SCAFFOLD00009.66, V1.0_SCAFFOLD00058.18
8. D-xylulose 5-phosphate <=> D-ribulose 5-phosphate (EC 5.1.3.1; RIBULP3EPIM-RXN)
   enzyme: ribulose-phosphate 3-epimerase, encoded by V1.0_SCAFFOLD00013.197, V1.0_SCAFFOLD00078.34
   follows step 16
9. D-ribulose 5-phosphate + ATP => H+ + D-ribulose-1,5-bisphosphate + ADP (EC 2.7.1.19; PHOSPHORIBULOKINASE-RXN)
   enzyme: phosphoribulokinase, encoded by V1.0_SCAFFOLD00048.87
   follows step 17
10. D-ribulose-1,5-bisphosphate + CO2 + H2O => 2 3-phospho-D-glycerate + 2 H+ (EC 4.1.1.39; RIBULOSE-BISPHOSPHATE-CARBOXYLASE-RXN)
   enzyme: ribulose bisphosphate carboxylase, encoded by V1.0_SCAFFOLD00025.372, V1.0_SCAFFOLD00334.4, V1.0_SCAFFOLD00001.548, V1.0_SCAFFOLD00012.115, V1.0_SCAFFOLD00606.2, V1.0_SCAFFOLD00081.63, V1.0_SCAFFOLD00079.19, V1.0_SCAFFOLD00054.12
11. 3-phospho-D-glycerate + ATP <=> 3-phospho-D-glyceroyl phosphate + ADP (EC 2.7.2.3; PHOSGLYPHOS-RXN)
   enzyme: phosphoglycerate kinase, encoded by V1.0_SCAFFOLD00062.192, V1.0_SCAFFOLD00062.199, V1.0_SCAFFOLD00072.87
12. 3-phospho-D-glyceroyl phosphate + NADPH + H+ => D-glyceraldehyde 3-phosphate + phosphate + NADP+ (EC 1.2.1.13; 1.2.1.13-RXN)
   enzyme: glyceraldehyde-3-phosphate dehydrogenase, encoded by V1.0_SCAFFOLD00016.302, V1.0_SCAFFOLD00177.21, V1.0_SCAFFOLD00177.22, V1.0_SCAFFOLD00177.23, V1.0_SCAFFOLD00177.24, V1.0_SCAFFOLD00032.283, V1.0_SCAFFOLD00044.119, V1.0_SCAFFOLD00779.1, V1.0_SCAFFOLD00039.188
13. D-glyceraldehyde 3-phosphate <=> glycerone phosphate (EC 5.3.1.1; TRIOSEPISOMERIZATION-RXN)
   enzyme: triose-phosphate isomerase, encoded by V1.0_SCAFFOLD00012.164, V1.0_SCAFFOLD00041.261
14. D-sedoheptulose 1,7-bisphosphate <=> glycerone phosphate + D-erythrose 4-phosphate (EC 4.1.2.13; SEDOBISALDOL-RXN)
   no enzyme is linked to this step in the database
15. H2O + D-sedoheptulose 1,7-bisphosphate => D-sedoheptulose 7-phosphate + phosphate (EC 3.1.3.37; SEDOHEPTULOSE-BISPHOSPHATASE-RXN)
   enzyme: sedoheptulose bisphosphatase, encoded by V1.0_SCAFFOLD00010.221
16. D-sedoheptulose 7-phosphate + D-glyceraldehyde 3-phosphate <=> D-ribose 5-phosphate + D-xylulose 5-phosphate (EC 2.2.1.1; 1TRANSKETO-RXN)
   enzyme: transketolase, encoded by V1.0_SCAFFOLD00056.151, V1.0_SCAFFOLD00009.67, V1.0_SCAFFOLD00009.433, V1.0_SCAFFOLD00009.66, V1.0_SCAFFOLD00058.18
17. D-ribose 5-phosphate <=> D-ribulose 5-phosphate (EC 5.3.1.6; RIB5PISOM-RXN)
   enzyme: ribose-5-phosphate isomerase, encoded by V1.0_SCAFFOLD00092.135, V1.0_SCAFFOLD00007.160, V1.0_SCAFFOLD00095.2, V1.0_SCAFFOLD00032.9, V1.0_SCAFFOLD00105.59, V1.0_SCAFFOLD00002.613

Genes (80): V1.0_SCAFFOLD00334.2, V1.0_SCAFFOLD00029.154, V1.0_SCAFFOLD00022.100, V1.0_SCAFFOLD04036.1, V1.0_SCAFFOLD00102.59, V1.0_SCAFFOLD00142.57, V1.0_SCAFFOLD01196.2, V1.0_SCAFFOLD00010.518, V1.0_SCAFFOLD00101.95, V1.0_SCAFFOLD00024.208, V1.0_SCAFFOLD00057.78, V1.0_SCAFFOLD00071.45, V1.0_SCAFFOLD00071.51, V1.0_SCAFFOLD00071.52, V1.0_SCAFFOLD00098.43, V1.0_SCAFFOLD00585.1, V1.0_SCAFFOLD00133.19, V1.0_SCAFFOLD00334.3, V1.0_SCAFFOLD00072.37, V1.0_SCAFFOLD00155.34, V1.0_SCAFFOLD00209.5, V1.0_SCAFFOLD00001.510, V1.0_SCAFFOLD00030.229, V1.0_SCAFFOLD00018.41, V1.0_SCAFFOLD00007.164, V1.0_SCAFFOLD00032.106, V1.0_SCAFFOLD00061.40, V1.0_SCAFFOLD00016.69, V1.0_SCAFFOLD00016.160, V1.0_SCAFFOLD00052.42, V1.0_SCAFFOLD00040.204, V1.0_SCAFFOLD00001.161, V1.0_SCAFFOLD00017.60, V1.0_SCAFFOLD00026.109, V1.0_SCAFFOLD00331.1, V1.0_SCAFFOLD04017.1, V1.0_SCAFFOLD00011.90, V1.0_SCAFFOLD00091.13, V1.0_SCAFFOLD00061.159, V1.0_SCAFFOLD00025.153, V1.0_SCAFFOLD00029.249, V1.0_SCAFFOLD00030.21, V1.0_SCAFFOLD00033.227, V1.0_SCAFFOLD00056.151, V1.0_SCAFFOLD00009.67, V1.0_SCAFFOLD00009.433, V1.0_SCAFFOLD00009.66, V1.0_SCAFFOLD00058.18, V1.0_SCAFFOLD00013.197, V1.0_SCAFFOLD00078.34, V1.0_SCAFFOLD00048.87, V1.0_SCAFFOLD00025.372, V1.0_SCAFFOLD00334.4, V1.0_SCAFFOLD00001.548, V1.0_SCAFFOLD00012.115, V1.0_SCAFFOLD00606.2, V1.0_SCAFFOLD00081.63, V1.0_SCAFFOLD00079.19, V1.0_SCAFFOLD00054.12, V1.0_SCAFFOLD00062.192, V1.0_SCAFFOLD00062.199, V1.0_SCAFFOLD00072.87, V1.0_SCAFFOLD00016.302, V1.0_SCAFFOLD00177.21, V1.0_SCAFFOLD00177.22, V1.0_SCAFFOLD00177.23, V1.0_SCAFFOLD00177.24, V1.0_SCAFFOLD00032.283, V1.0_SCAFFOLD00044.119, V1.0_SCAFFOLD00779.1, V1.0_SCAFFOLD00039.188, V1.0_SCAFFOLD00012.164, V1.0_SCAFFOLD00041.261, V1.0_SCAFFOLD00010.221, V1.0_SCAFFOLD00092.135, V1.0_SCAFFOLD00007.160, V1.0_SCAFFOLD00095.2, V1.0_SCAFFOLD00032.9, V1.0_SCAFFOLD00105.59, V1.0_SCAFFOLD00002.613

Identifier: PHOTOALL-PWY
Synonyms: C3 photosynthesis
Pathway class: Photosynthesis
Sub-pathways: Calvin-Benson-Bassham cycle; photosynthesis light reactions
Linked pathways: CO2 -> CO2 input
Expected taxonomic range: Glaucocystophyceae; Haptophyceae; Rhizaria; stramenopiles; Cryptophyta; Euglenozoa; Rhodophyta; Cyanobacteriota; Viridiplantae

Summary (from the reference record of this pathway):
Photosynthesis is a process in which energy from sunlight is harvested and used to fix CO2 into carbohydrates. Photosynthesis occurrs in bacteria, algae, phytoplankton and higher plants. During photosynthesis the solar energy is trapped by light-harvesting complexes, and used to split a donor molecule, generating high potential electrons that are channeled to NADP+, forming NADPH, which can be used to reduce CO2.

In oxygenic photosynthesis the donor molecule is water, resulting in the release of molecular dioxygen. Some bacteria perform anoxygenic photosynthesis, in which different donor molecules are used for production of high potential electrons. An example are phototrophic sufur bacteria, which use sulfide, releasing molecular sulfur as a by-product.

Photosynthesis is divided into two general subprocesses: the "light reactions" and the "dark reactions". The light reactions comprise the trapping of sunlight, the production of NADPH and ATP, and the release of molecular dioxygen (see photosynthesis light reactions).

The dark reactions, better known as the Calvin-Benson-Bassham cycle, comprise of the use of NADPH and ATP to fix CO2 and produce carbohydrates.
